Inositol phosphate metabolism in Bipolaris sorokiniana
Subsystem of Bipolaris_sorokiniana_COBRApy_compatible (JorgeAEP/JorgeEspejel_MasterThesis), a genome-scale metabolic model of Bipolaris sorokiniana. It holds 42 reactions and 36 genes.

reaction | equation | compartment | EC | gene rule | PMID
R00705: 3-oxopropanoate:NAD+ oxidoreductase (decarboxylating, CoA-acetylating) | NAD+ + CoA + 3-Oxopropanoate <-> NADH + CO2 + Acetyl-CoA + H+ | system | 1.2.1.18, 1.2.1.27 | COCSADRAFT_93035 | -
R00706: 3-oxopropanoate:NADP+ oxidoreductase (decarboxylating, CoA-acetylating) | NADP+ + CoA + 3-Oxopropanoate <-> NADPH + CO2 + Acetyl-CoA + H+ | system | 1.2.1.18 | COCSADRAFT_93035 | -
R01015: D-glyceraldehyde-3-phosphate aldose-ketose-isomerase | D-Glyceraldehyde 3-phosphate <-> Glycerone phosphate | system | 5.3.1.1 | COCSADRAFT_36280 | -
R03330: D-myo-inositol-1,3-bisphosphate 3-phosphohydrolase | H2O + D-myo-Inositol 1,3-bisphosphate <-> Orthophosphate + Inositol 1-phosphate | system | 3.1.3.64 | COCSADRAFT_98941 | -
R01185: 1D-myo-inositol 1-phosphate phosphohydrolase | H2O + Inositol 1-phosphate <-> Orthophosphate + myo-Inositol | system | 3.1.3.25 | COCSADRAFT_163363 or COCSADRAFT_32664 or COCSADRAFT_34900 | -
R01183: myo-inositol:NAD+ 2-oxidoreductase | NAD+ + myo-Inositol <-> NADH + H+ + 2,4,6/3,5-Pentahydroxycyclohexanone | system | 1.1.1.18 | COCSADRAFT_78822 | -
R01184: myo-inositol:oxygen oxidoreductase | Oxygen + myo-Inositol <-> H2O + D-Glucuronate | system | 1.13.99.1 | COCSADRAFT_208695 | -
R01186: 1D-myo-inositol 4-phosphate phosphohydrolase | H2O + myo-Inositol 4-phosphate <-> Orthophosphate + myo-Inositol | system | 3.1.3.25 | COCSADRAFT_163363 or COCSADRAFT_32664 or COCSADRAFT_34900 | -
R01187: 1D-myo-inositol 3-phosphate phosphohydrolase | H2O + 1D-myo-Inositol 3-phosphate <-> Orthophosphate + myo-Inositol | system | 3.1.3.25 | COCSADRAFT_163363 or COCSADRAFT_32664 or COCSADRAFT_34900 | -
R01802: CDP-diacylglycerol:myo-inositol 3-phosphatidyltransferase | myo-Inositol + CDP-diacylglycerol <-> CMP + 1-Phosphatidyl-D-myo-inositol | system | 2.7.8.11 | COCSADRAFT_137444 | -
R03332: 1-phosphatidyl-D-myo-inositol inositolphosphohydrolase | H2O + 1-Phosphatidyl-D-myo-inositol <-> 1,2-Diacyl-sn-glycerol + Inositol 1-phosphate | system | 3.1.4.3, 3.1.4.11, 4.6.1.13 | COCSADRAFT_262210 or COCSADRAFT_28875 | -
R03435: 1-phosphatidyl-1D-myo-inositol-4,5-bisphosphate inositoltrisphosphohydrolase | H2O + 1-Phosphatidyl-D-myo-inositol 4,5-bisphosphate <-> 1,2-Diacyl-sn-glycerol + D-myo-Inositol 1,4,5-trisphosphate | system | 3.1.4.11 | COCSADRAFT_262210 | -
R03394: D-myo-inositol-1,4,5-trisphosphate 5-phosphohydrolase | H2O + D-myo-Inositol 1,4,5-trisphosphate <-> Orthophosphate + 1D-myo-Inositol 1,4-bisphosphate | system | 3.1.3.56 | COCSADRAFT_38776 or COCSADRAFT_288904 | -
R03393: D-myo-inositol-1,4-bisphosphate 1-phosphohydrolase | H2O + 1D-myo-Inositol 1,4-bisphosphate <-> Orthophosphate + myo-Inositol 4-phosphate | system | 3.1.3.57 | COCSADRAFT_33061 | -
R03434: D-myo-inositol 1,3,4,5-tetrakisphosphate 3-phosphohydrolase | H2O + 1D-myo-Inositol 1,3,4,5-tetrakisphosphate <-> Orthophosphate + D-myo-Inositol 1,4,5-trisphosphate | system | 3.1.3.62 | COCSADRAFT_35409 or COCSADRAFT_119309 or COCSADRAFT_105173 or COCSADRAFT_146242 or COCSADRAFT_136025 | -
R05800: ATP:1D-myo-inositol-1,4,5-trisphosphate 6-phosphotransferase | ATP + D-myo-Inositol 1,4,5-trisphosphate <-> ADP + 1D-myo-Inositol 1,4,5,6-tetrakisphosphate | system | 2.7.1.151 | COCSADRAFT_211699 or COCSADRAFT_123209 | -
R05801: ATP:1D-myo-inositol-1,4,5,6-tetrakisphosphate 3-phosphotransferase | ATP + 1D-myo-Inositol 1,4,5,6-tetrakisphosphate <-> ADP + 1D-myo-Inositol 1,3,4,5,6-pentakisphosphate | system | 2.7.1.151 | COCSADRAFT_211699 or COCSADRAFT_123209 | -
R03478: ATP:1D-myo-inositol-1,3,4,6-tetrakisphosphate 5-phosphotransferase | ATP + 1D-myo-Inositol 1,3,4,6-tetrakisphosphate <-> ADP + 1D-myo-Inositol 1,3,4,5,6-pentakisphosphate | system | 2.7.1.140 | COCSADRAFT_211699 or COCSADRAFT_123209 | -
R05202: ATP:1D-myo-inositol 1,3,4,5,6-pentakisphosphate 2-phosphotransferase | ADP + Phytic acid <-> ATP + 1D-myo-Inositol 1,3,4,5,6-pentakisphosphate | system | 2.7.1.158 | COCSADRAFT_330817 | -
R03361: ATP:1-phosphatidyl-1D-myo-inositol 4-phosphotransferase | ATP + 1-Phosphatidyl-D-myo-inositol <-> ADP + 1-Phosphatidyl-1D-myo-inositol 4-phosphate | system | 2.7.1.67 | COCSADRAFT_121880 or COCSADRAFT_358122 or COCSADRAFT_120969 | -
R03469: ATP:1-phosphatidyl-1D-myo-inositol-4-phosphate 5-phosphotransferase | ATP + 1-Phosphatidyl-1D-myo-inositol 4-phosphate <-> ADP + 1-Phosphatidyl-D-myo-inositol 4,5-bisphosphate | system | 2.7.1.68 | COCSADRAFT_80089 | -
R04404: phosphatidyl-myo-inositol-4,5-bisphosphate 4-phosphohydrolase | H2O + 1-Phosphatidyl-D-myo-inositol 4,5-bisphosphate <-> Orthophosphate + 1-Phosphatidyl-1D-myo-inositol 4-phosphate | system | 3.1.3.36 | COCSADRAFT_83042 or COCSADRAFT_38776 | -
R05795: ATP:1-phosphatidyl-1D-myo-inositol-4-phosphate 3-phosphotransferase | ATP + 1-Phosphatidyl-1D-myo-inositol 4-phosphate <-> ADP + 1-Phosphatidyl-1D-myo-inositol 3,4-bisphosphate | system | 2.7.1.154 | COCSADRAFT_90612 | -
R09827: 1-phosphatidyl-1D-myo-inositol-3,4,5-trisphosphate 5-phosphohydrolase | H2O + Phosphatidylinositol-3,4,5-trisphosphate <-> Orthophosphate + 1-Phosphatidyl-1D-myo-inositol 3,4-bisphosphate | system | 3.1.3.36, 3.1.3.86 | COCSADRAFT_83042 or COCSADRAFT_38776 or COCSADRAFT_288904 | -
R11680 | H2O + 1-Phosphatidyl-1D-myo-inositol 4-phosphate <-> Orthophosphate + 1-Phosphatidyl-D-myo-inositol | system | 3.1.3.- | COCSADRAFT_311148 or COCSADRAFT_41714 | -
R03362: ATP:1-phosphatidyl-1D-myo-inositol 3-phosphotransferase | ATP + 1-Phosphatidyl-D-myo-inositol <-> ADP + 1-Phosphatidyl-1D-myo-inositol 3-phosphate | system | 2.7.1.137, 2.7.1.154 | COCSADRAFT_90612 | -
R03363: 1-phosphatidyl-1D-myo-inositol 3-phosphate 3-phosphohydrolase | H2O + 1-Phosphatidyl-1D-myo-inositol 3-phosphate <-> Orthophosphate + 1-Phosphatidyl-D-myo-inositol | system | 3.1.3.64, 3.1.3.67 | COCSADRAFT_98941 or COCSADRAFT_146269 | -
R05802: ATP:1-phosphatidyl-1D-myo-inositol-3-phosphate 5-phosphotransferase | ATP + 1-Phosphatidyl-1D-myo-inositol 3-phosphate <-> ADP + 1-Phosphatidyl-1D-myo-inositol 3,5-bisphosphate | system | 2.7.1.150 | COCSADRAFT_35616 | -
R10928: 1-phosphatidyl-1D-myo-inositol-3,5-bisphosphate 3-phosphohydrolase | H2O + 1-Phosphatidyl-1D-myo-inositol 3,5-bisphosphate <-> Orthophosphate + 1-Phosphatidyl-1D-myo-inositol 5-phosphate | system | 3.1.3.95 | COCSADRAFT_98941 | -
R05803: ATP:1-phosphatidyl-1D-myo-inositol-5-phosphate 4-phosphotransferase | ATP + 1-Phosphatidyl-1D-myo-inositol 5-phosphate <-> ADP + 1-Phosphatidyl-D-myo-inositol 4,5-bisphosphate | system | 2.7.1.149 | COCSADRAFT_80089 | -
R04513: phosphatidylinositol-3,4,5-trisphosphate 3-phosphohydrolase | H2O + Phosphatidylinositol-3,4,5-trisphosphate <-> Orthophosphate + 1-Phosphatidyl-D-myo-inositol 4,5-bisphosphate | system | 3.1.3.67 | COCSADRAFT_146269 | -
R04545: ATP:1-phosphatidyl-1D-myo-inositol-4,5-bisphosphate 3-phosphotransferase | ATP + 1-Phosphatidyl-D-myo-inositol 4,5-bisphosphate <-> ADP + Phosphatidylinositol-3,4,5-trisphosphate | system | 2.7.1.153 | COCSADRAFT_90612 | -
R12124 | H2O + 1-Phosphatidyl-1D-myo-inositol 3,5-bisphosphate <-> Orthophosphate + 1-Phosphatidyl-1D-myo-inositol 3-phosphate | system | 3.1.3.- | COCSADRAFT_32245 | -
R03371: myo-inositol-hexakisphosphate 3-phosphohydrolase | H2O + Phytic acid <-> Orthophosphate + D-myo-Inositol 1,2,4,5,6-pentakisphosphate | system | 3.1.3.8, 3.1.3.62 | COCSADRAFT_135782 | -
R03430: D-myo-inositol 1,3,4,5-tetrakisphosphate 5-phosphohydrolase | H2O + 1D-myo-Inositol 1,3,4,5-tetrakisphosphate <-> Orthophosphate + 1D-myo-Inositol 1,3,4-trisphosphate | system | 3.1.3.56 | COCSADRAFT_38776 or COCSADRAFT_288904 | -
R03427: D-myo-inositol 1,3,4-trisphosphate 1-phosphohydrolase | H2O + 1D-myo-Inositol 1,3,4-trisphosphate <-> Orthophosphate + D-myo-Inositol 3,4-bisphosphate | system | 3.1.3.57 | COCSADRAFT_33061 | -
R05799: ATP:1D-myo-inositol-hexakisphosphate phosphotransferase | ATP + Phytic acid <-> ADP + 1-Diphosinositol pentakisphosphate | system | 2.7.4.24 | COCSADRAFT_124057 | -
R10548: ATP:1D-myo-inositol 1-diphosphate 2,3,4,5,6-pentakisphosphate 5-phosphotransferase | ATP + 1-Diphosinositol pentakisphosphate <-> ADP + 1D-myo-Inositol 1,5-bis(diphosphate) 2,3,4,6-tetrakisphosphate | system | 2.7.4.21 | COCSADRAFT_123209 | -
R08964: ATP:1D-myo-inositol-5-diphosphate-pentakisphosphate phosphotransferase | ATP + 5-PP-InsP5 <-> ADP + 1D-myo-Inositol 1,5-bis(diphosphate) 2,3,4,6-tetrakisphosphate | system | 2.7.4.24 | COCSADRAFT_124057 | -
R07324: 1D-myo-inositol-3-phosphate lyase (isomerizing) | D-Glucose 6-phosphate <-> 1D-myo-Inositol 3-phosphate | system | 5.5.1.4 | COCSADRAFT_88309 | -
R09087: ATP:1D-myo-inositol-hexakisphosphate 5-phosphotransferase | ATP + Phytic acid <-> ADP + 5-PP-InsP5 | system | 2.7.4.21 | COCSADRAFT_123209 | -
R09951: 1D-chiro-inositol:NAD+ oxidoreductase | NAD+ + 1D-chiro-Inositol <-> NADH + H+ + 1-Keto-D-chiro-inositol | system | 1.1.1.369 | COCSADRAFT_78822 | -